A KEGG organism pathway
Organism: Photorhabdus laumondii subsp. laumondii TTO1 (Prokaryotes > Bacteria > Enterobacteria > Photorhabdus)
Genes are placed on KEGG's reference pathway by orthology. The organism may not use every step.

Genes
- rpoB (plu0439): RNA polymerase, beta subunit [K03043; EC 2.7.7.6]
- rpoC (plu0440): RNA polymerase, beta prime subunit [K03046; EC 2.7.7.6]
- rpoA (plu4702): RNA polymerase alpha subunit [K03040; EC 2.7.7.6]
- rpoZ (plu0273): DNA-directed RNA polymerase omega chain (transcriptase omega chain) (RNA polymerase omega subunit) [K03060; EC 2.7.7.6]

This pathway is RNA polymerase - Photorhabdus laumondii subsp. laumondii TTO1.
KEGG pathway plu03020
Class: Genetic Information Processing > Transcription
